# Sbsn
Organism: Mus musculus (translated from human by orthology)
Evidence: text mining, prediction, high-throughput screens or automatic expansion of pathway diagrams; not curated as such by hand
Identifier: E9QPB2

Text-mined or predicted regulation:
1. Transcription factors without a cited paper, each regulates transcription of Sbsn: Batf, Bcl11a, Bcl3, Bclaf1, Chd2, Ctcf, E2f6, Ebf1, Ep300, Hdac2, Irf4, Max, Mef2a, Mef2c, Nfkb1, Nrf1, Pax5, Rad21, Rxra, Smc3, Sp1, Spi1, Srf, Tal1, Tbp, Tcf12, Usf1, Usf2, Wrnip1, Yy1, Zeb1, Znf143 [ENCODE-distal]; Egr1 [ENCODE-distal, PAZAR, DoRothEA confidence D]; Hnf4a, Mitf, Prdm14 [PAZAR, DoRothEA confidence D]